Organism: Calamus simplicifolius
Source: MapMan bin assignment (PLAZA 5.0)

Transcriptional regulator (5):
CALSI_Maker00044464 CALSI_Maker00035987 CALSI_Maker00020579 CALSI_Maker00043374 CALSI_Maker00033125

Monogalactosyldiacylglycerol lipase (1):
CALSI_Maker00045084

Cytosolic chaperone (2):
CALSI_Maker00008203, CALSI_Maker00016874

Organellar chaperone (3):
CALSI_Maker00016908 CALSI_Maker00045743 CALSI_Maker00045756

MapMan bin: External stimuli response > temperature > heat response
Identifier: 26.4.2
Parent bin: External stimuli response > temperature
Child terms with annotated genes: External stimuli response > temperature > heat response > transcriptional regulator (HsfA1) (5); External stimuli response > temperature > heat response > monogalactosyldiacylglycerol lipase (HIL1) (1); External stimuli response > temperature > heat response > cytosolic chaperone (Hsp101) (2); External stimuli response > temperature > heat response > organellar chaperone (Clp-p/Clp-m) (3)
